One subsystem of EMBL GEMs Lewinella agarilytica DSM 24740, a genome-scale metabolic model of Lewinella agarilytica DSM 24740: 4 reactions and 3 genes.
The model file names no subsystems; reactions are grouped by the subsystem or pathway that their identifiers have in BiGG, VMH, KEGG or MetaCyc, so a group may be only a fragment of its pathway.

reaction | equation | compartment | EC | gene rule | PMID
DCTP deaminase | CTP + H+ + H2O -> Ammonium + UTP | cytosol | 3.5.4.13 | WP_090167723.1 | -
ITP:cytidine 5'-phosphotransferase | Cytidine + ITP -> CMP + H+ + IDP | cytosol | 2.7.1.48 | WP_090164900.1 | -
Pyruvate kinase(5) | H+ + IDP + Phosphoenolpyruvate -> ITP + Pyruvate | cytosol | 2.7.1.40 | WP_090169627.1 | -
Uridine kinase (ITP:Uridine) | ITP + Uridine -> H+ + IDP + UMP | cytosol | 2.7.1.48 | WP_090164900.1 | -

Subsystem: Pyrimidine metabolism